# Lysosome - Mesorhizobium japonicum MAFF 303099
KEGG pathway mlo04142
Organism: Mesorhizobium japonicum MAFF 303099 (Prokaryotes > Bacteria > Alphaproteobacteria > Mesorhizobium)
Derived from the reference map by orthology, which does not show that the pathway is active here.
Class: Cellular Processes > Transport and catabolism

Genes:
mll5466: hypothetical protein [K13444; EC 1.8.3.7]
mlr1523: unknown protein [K24915]
mlr3426: hypothetical protein [K24915]
